Pyruvate metabolism in Pseudonocardia autotrophica NRRL B 16064
Subsystem of EMBL GEMs Pseudonocardia autotrophica NRRL B 16064, a genome-scale metabolic model of Pseudonocardia autotrophica NRRL B 16064. It holds 13 reactions and 25 genes.
The model file names no subsystems; reactions are grouped by the subsystem or pathway that their identifiers have in BiGG, VMH, KEGG or MetaCyc, so a group may be only a fragment of its pathway.

reaction | equation | compartment | EC | gene rule | PMID
ACKr: Acetate kinase | Acetate + ATP ⇌ Acetyl phosphate + ADP | cytosol | 2.7.2.15 | WP_037038721.1 or WP_037045991.1 | -
ACS: Acetyl-CoA synthetase | Acetate + ATP + CoA → Acetyl-CoA + AMP + Diphosphate | cytosol | 6.2.1.1 | WP_037039742.1 or WP_037049464.1 or WP_037051015.1 or WP_051736622.1 | -
ACALD: Acetaldehyde dehydrogenase (acetylating) | Acetaldehyde + CoA + NAD+ ⇌ Acetyl-CoA + H+ + NADH | cytosol | 1.2.1.10 | WP_037040709.1 or WP_037052834.1 or WP_081924726.1 | -
ADHEr: Acetaldehyde dehydrogenase | Acetyl-CoA + 2 H+ + 2 NADH → CoA + Ethanol + 2 NAD+ | cytosol | - | WP_081924726.1 | -
ALCD2x: Alcohol dehydrogenase (ethanol) | Ethanol + NAD+ ⇌ Acetaldehyde + H+ + NADH | cytosol | 1.1.1.71 | WP_037040546.1 or WP_037041944.1 or WP_037042195.1 or WP_037042341.1 or WP_037047256.1 or WP_037048752.1 or WP_081924405.1 or WP_081924596.1 or WP_081924726.1 | -
ALCD2ir: Alcohol dehydrogenase  reverse rxn  acetaldehyde   ethanol | Acetaldehyde + H+ + NADH → Ethanol + NAD+ | cytosol | 1.1.1.71 | WP_037040546.1 or WP_081924596.1 or WP_081924726.1 | -
SUCOAACTr: Succinyl-CoA:acetate CoA transferase | Acetate + Succinyl-CoA ⇌ Acetyl-CoA + Succinate | cytosol | 2.8.3.18 | WP_037039829.1 | -
ALR3: Aldose reductase (acetol) | Acetol + H+ + NADPH → (S)-Propane-1,2-diol + NADP+ | cytosol | - | - | -
LALDO: D-Lactaldehyde NAD+ oxidoreductase (glutathione-formylating) | Reduced glutathione + D-Lactaldehyde + NAD+ ⇌ H+ + (R)-S-Lactoylglutathione + NADH | cytosol | - | WP_037042341.1 or WP_037047256.1 or WP_037053514.1 | -
L_LACD: L LACD | L-Lactate + 2 Ferricytochrome c → Pyruvate + 2 Ferrocytochrome c C42H53FeN8O6S2 | cytosol | - | WP_037049150.1 | -
PFOR: Pyruvate flavodoxin oxidoreductase | CoA + H+ + Pyruvate + Flavodoxin (oxidized) - obsolete → Acetyl-CoA + CO2 + Flavodoxin (reduced) - obsolete | cytosol | 1.2.7.-, 1.2.7.1 | WP_037044212.1 and WP_051738150.1 | -
PYRDC: Pyruvate decarboxylase | H+ + Pyruvate → Acetaldehyde + CO2 | cytosol | 4.1.1.1 | WP_051737996.1 | -
OAADC: Oxaloacetate decarboxylase | H+ + Oxaloacetate → CO2 + Pyruvate | cytosol | 4.1.1.3 | WP_037051622.1 or WP_037053282.1 | -